Organism: Gallus gallus

Inferred computationally, by protein orthology, from the curated human pathway; names of forms and residue numbers follow that pathway's proteins.

Steps, following the curated links (steps without a link are placed after those that make their inputs):

Step 1. Recruitment of PLCgamma to membrane
Equation: PLC gamma1,2 [cytosol] + clustered IgG-Ag:p-FCGRs:p-6Y-SYK [plasma membrane] → clustered IgG-Ag:p-FCGRs:p-6Y-SYK:PLCG [plasma membrane]
Where:
  PLC gamma1,2 = any of PLCG1, PLCG2
  clustered IgG-Ag:p-FCGRs:p-6Y-SYK = complex of clustered IgG-Ag:p-FCGRs, p-6Y-SYK
  clustered IgG-Ag:p-FCGRs = complex of Antigen:IgG, p-FCGRs
  Antigen:IgG = complex of Antigen, IgG
  IgG = complex of 2 Ghost homologue of Ig Antibody Light Chain, 2 IgG Heavy Chain
  IgG Heavy Chain = complex of Ig Heavy Chain V Region, IgG C region
  Ig Heavy Chain V Region = any of Homologues of IgH heavy chain V-III region VH26 precursor, A0A1D5PIR0, Homologues of Ig heavy chain V-III region BRO, Ig heavy chain V-II region ARH-77 homologue A0A1D5PIR0
  Homologues of IgH heavy chain V-III region VH26 precursor = any of IgH  heavy chain V-III region VH26 precursor homologue A0A8V0XA34, IgH  heavy chain V-III region VH26 precursor homologue A0A8V0XA79, IgH  heavy chain V-III region VH26 precursor homologue A0A8V0XA97, IgH  heavy chain V-III region VH26 precursor homologue A0A8V0XAD3, IgH  heavy chain V-III region VH26 precursor homologue A0A8V0XDT2, IgH  heavy chain V-III region VH26 precursor homologue A0A8V0XE11, IgH  heavy chain V-III region VH26 precursor homologue A0A8V0XE86, IgH  heavy chain V-III region VH26 precursor homologue A0A8V0XE96, IgH  heavy chain V-III region VH26 precursor homologue A0A8V0XGU7, IgH  heavy chain V-III region VH26 precursor homologue A0A8V0XH58, IgH  heavy chain V-III region VH26 precursor homologue A0A8V0XJY0, IgH  heavy chain V-III region VH26 precursor homologue A0A8V0XKS3, IgH  heavy chain V-III region VH26 precursor homologue A0A8V0XKX6, IgH  heavy chain V-III region VH26 precursor homologue A0A8V0XKY1, IgH  heavy chain V-III region VH26 precursor homologue A0A8V0XL67, IgH  heavy chain V-III region VH26 precursor homologue A0A8V0XL71, IgH  heavy chain V-III region VH26 precursor homologue A0A8V0XL81, IgH  heavy chain V-III region VH26 precursor homologue A0A8V0ZXR0, IgH  heavy chain V-III region VH26 precursor homologue A0A8V0ZXT0, IgH  heavy chain V-III region VH26 precursor homologue A0A8V0ZYR1, IgH  heavy chain V-III region VH26 precursor homologue A0A8V1A2X7, IgH  heavy chain V-III region VH26 precursor homologue A0A8V1A2Y7, IgH  heavy chain V-III region VH26 precursor homologue A0A8V1A3P2, IgH  heavy chain V-III region VH26 precursor homologue A0A8V1A3W0, IgH  heavy chain V-III region VH26 precursor homologue A0A8V1A609, IgH  heavy chain V-III region VH26 precursor homologue A0A8V1A7S7, IgH  heavy chain V-III region VH26 precursor (LOC101747602)
  Homologues of Ig heavy chain V-III region BRO = any of A0A8V0XA34, A0A8V0XA79, A0A8V0XA97, A0A8V0XAD3, A0A8V0XDT2, A0A8V0XE11, A0A8V0XE86, A0A8V0XE96, A0A8V0XGU7, A0A8V0XH58, A0A8V0XJY0, A0A8V0XKS3, A0A8V0XKX6, A0A8V0XKY1, A0A8V0XL67, A0A8V0XL71, A0A8V0XL81, A0A8V0ZXR0, A0A8V0ZXT0, A0A8V0ZYR1, A0A8V1A2X7, A0A8V1A2Y7, A0A8V1A3P2, A0A8V1A3W0, A0A8V1A609, A0A8V1A7S7, LOC101747602
  IgG C region = any of A0A8V0XEJ5(1-399), A0A8V0XEJ5(1-395), A0A8V0XEJ5(1-446), A0A8V0XEJ5(1-396)
  p-FCGRs = any of FCGRIA:p-Y160,Y171-CD3G dimer, Homologues of p-Y288,Y304-FCGR2A
  FCGRIA:p-Y160,Y171-CD3G dimer = complex of Homologues of FCGR1A, p-Y160,Y171-CD3G dimer
  Homologues of FCGR1A = any of LOC101748032(16-374), FCRL4(16-374)
  p-Y160,Y171-CD3G dimer = complex of 2 phospho-CD3D
  phospho-CD3D: with O4'-phospho-L-tyrosine at 160, O4'-phospho-L-tyrosine at 171
  Homologues of p-Y288,Y304-FCGR2A = any of phospho-LOC101748032, phospho-FCRL4
  phospho-LOC101748032: with O4'-phospho-L-tyrosine at 288, O4'-phospho-L-tyrosine at 304
  phospho-FCRL4: with O4'-phospho-L-tyrosine at 288, O4'-phospho-L-tyrosine at 304
  p-6Y-SYK: with O4'-phospho-L-tyrosine at 348, O4'-phospho-L-tyrosine at 352, O4'-phospho-L-tyrosine at 525, O4'-phospho-L-tyrosine at 526, O4'-phospho-L-tyrosine at 131, O4'-phospho-L-tyrosine at 323
  clustered IgG-Ag:p-FCGRs:p-6Y-SYK:PLCG = complex of PLC gamma1,2, clustered IgG-Ag:p-FCGRs:p-6Y-SYK
References, PMID: 7517665, 8657103, 12488490
Next: step 2

Step 2. Phosphorylation and activation of PLCG
Equation: PIP3 [plasma membrane] + 3 ATP [cytosol] + clustered IgG-Ag:p-FCGRs:p-6Y-SYK:PLCG [plasma membrane] → 3 ADP [cytosol] + clustered IgG-Ag:p-FCGRs:p-6Y-SYK:p-3Y-PLCG [plasma membrane]
Catalyst: clustered IgG-Ag:p-FCGRs:p-6Y-SYK:PLCG [plasma membrane], protein tyrosine kinase activity (active unit: p-6Y-SYK) (EC 2.7.10.2)
Where:
  PIP3 = 1-phosphatidyl-1D-myo-inositol 3,4,5-trisphosphate(7-)
  clustered IgG-Ag:p-FCGRs:p-6Y-SYK:p-3Y-PLCG = complex of PIP3, clustered IgG-Ag:p-FCGRs:p-6Y-SYK, p-PLCG
  p-PLCG = any of phospho-PLCG2 {O4'-phospho-L-tyrosine at 753, O4'-phospho-L-tyrosine at 759, O4'-phospho-L-tyrosine at 1217}, p-4Y-PLCG1
  p-4Y-PLCG1: with O4'-phospho-L-tyrosine at 472, O4'-phospho-L-tyrosine at 771, O4'-phospho-L-tyrosine at 783, O4'-phospho-L-tyrosine at 1253
References, PMID: 7517665, 15161916, 8657103
Next: step 3

Step 3. Release of PLCG from FCGR
Equation: clustered IgG-Ag:p-FCGRs:p-6Y-SYK:p-3Y-PLCG → PIP3 + clustered IgG-Ag:p-FCGRs:p-6Y-SYK + p-PLCG
Compartment: plasma membrane
References, PMID: 10579907

Step 4. PI3K binds to p-6Y-SYK
Equation: clustered IgG-Ag:p-FCGRs:p-6Y-SYK [plasma membrane] + PI3K [cytosol] → PI3K:p-6Y-SYK [plasma membrane]
Where:
  PI3K = complex of PI3K-regulatory subunit, PI3K-catalytic subunit
  PI3K-regulatory subunit = any of PIK3R1, PIK3R2
  PI3K-catalytic subunit = any of PIK3CA, PIK3CB (RCJMB04_1m2)
  PI3K:p-6Y-SYK = complex of clustered IgG-Ag:p-FCGRs:p-6Y-SYK, PI3K
References, PMID: 11425868, 7925345, 15536084, 12869549, 12488490
Next: step 5

Step 5. PI3K phosphorylates PIP2 to PIP3
Equation: ATP [cytosol] + PIP2 [plasma membrane] → ADP [cytosol] + PIP3 [plasma membrane]
Catalyst: PI3K:p-6Y-SYK [plasma membrane], 1-phosphatidylinositol-4,5-bisphosphate 3-kinase activity (active unit: PI3K) (EC 2.7.1.153)
Where:
  PIP2 = 1-phosphatidyl-1D-myo-inositol 4,5-bisphosphate(5-)
References, PMID: 12660731, 11425868, 15809313
Leads on, in another pathway, to: Extension of pseudopodia by myosin-X in a PI3K dependent manner

Step 6. DAG stimulates protein kinase C-delta
Equation: 3 ATP [cytosol] + PKC-delta/epsilon [cytosol] → 3 ADP [cytosol] + Phospho-PKC-delta/epsilon [plasma membrane]
Catalyst: PKC-delta/epsilon [cytosol], diacylglycerol-dependent, calcium-independent serine/threonine kinase activity (EC 2.7.11.13)
Positive regulators: DAG [plasma membrane]
Where:
  PKC-delta/epsilon = any of PRKCD, PRKCE
  Phospho-PKC-delta/epsilon = any of phospho-PRKCD {O-phospho-L-threonine at 507, O-phospho-L-serine at 645, O-phospho-L-serine at 664}, p-T566,T710,S729-PRKCE
  p-T566,T710,S729-PRKCE: with O-phospho-L-threonine at 566, O-phospho-L-threonine at 710, O-phospho-L-serine at 729
  DAG = 1,2-diacyl-sn-glycerol
References, PMID: 11749377, 16678913
Follows, from another pathway: PI(4,5)P2 is hydrolysed to I(1,4,5)P3 and DAG by cytosolic PLC[2] at the plasma membrane; PI(4,5)P2 is hydrolysed to I(1,4,5)P3 and DAG by tethered PLC[1] at the plasma membrane

Step 7. Conversion of PA into DAG by PAP-1
Equation: PA [plasma membrane] + H2O [cytosol] → DAGs [plasma membrane] + Pi [cytosol]
Catalyst: Phosphatidate phosphatase [plasma membrane], phosphatidate phosphatase activity (EC 3.1.3.4)
Where:
  PA = phosphatidate(2-)
  DAGs = diglyceride
  Phosphatidate phosphatase = any of PLPP4, PLPP5
References, PMID: 10224668, 17590538

Step 8. Production of AA by iPLA2 upon FCGR activation
Equation: PC [endoplasmic reticulum membrane] + H2O [cytosol] → AA [endoplasmic reticulum lumen] + LPC [endoplasmic reticulum membrane]
Catalyst: PLA2G6 [cytosol], hydrolase activity (EC 3)
Where:
  PC = 1,2-diacyl-sn-glycero-3-phosphocholine
  AA = arachidonate
  LPC = 1-O-acyl-sn-glycero-3-phosphocholine(1+)
References, PMID: 10380910, 8228618, 3346321

Members (44): A0A1D5PIR0, A0A8V0XA34, A0A8V0XA79, A0A8V0XA97, A0A8V0XAD3, A0A8V0XDT2, A0A8V0XE11, A0A8V0XE86, A0A8V0XE96, A0A8V0XEJ5, A0A8V0XGU7, A0A8V0XH58, A0A8V0XJY0, A0A8V0XKS3, A0A8V0XKX6, A0A8V0XKY1, A0A8V0XL67, A0A8V0XL71, A0A8V0XL81, A0A8V0ZXR0, A0A8V0ZXT0, A0A8V0ZYR1, A0A8V1A2X7, A0A8V1A2Y7, A0A8V1A3P2, A0A8V1A3W0, A0A8V1A609, A0A8V1A7S7, CD3D, FCRL4, LOC101747602, LOC101748032, PIK3CA, PIK3R1, PIK3R2, PLA2G6, PLCG1, PLCG2, PLPP4, PLPP5, PRKCD, PRKCE, RCJMB04_1m2, SYK

These steps make up the pathway: Role of phospholipids in phagocytosis
Reactome R-GGA-2029485

Part of: Fcgamma receptor (FCGR) dependent phagocytosis

References, PMID: 10224668, 20400677